Photobacterium_phosphoreum_MAG_03__testmultiplegenomes_RAST_fbamodel_SEED_model (TheMEMOLab/SalmonMicrobialGenomeAtlas_SMGA): Transport (part 1 of 2)
Organism: Photobacterium phosphoreum
151 reactions and 246 genes.
The model file names no subsystems; reactions are grouped by the subsystem or pathway that their identifiers have in BiGG, VMH, KEGG or MetaCyc, so a group may be only a fragment of its pathway.

reaction | equation | compartment | EC | gene rule | PMID
rxn05561_c0: Transport of dicarboxylates extracellular | H+ [extracellular_0] + Fumarate [extracellular_0] ⇌ H+ [cytosol_0] + Fumarate [cytosol_0] | several | 2.A.56.-.- | Photobacterium_phosphoreum_MAG_03__testmultiplegenomes.RAST.CDS.4059 or Photobacterium_phosphoreum_MAG_03__testmultiplegenomes.RAST.CDS.2088 or Photobacterium_phosphoreum_MAG_03__testmultiplegenomes.RAST.CDS.1835 | -
rxn08734_c0: hydrogenase (ubiquinone-8: 2 protons) (periplasm) | 2 H+ [cytosol_0] + H2 [cytosol_0] + Ubiquinone-8 [cytosol_0] → 2 H+ [extracellular_0] + Ubiquinol-8 [cytosol_0] | several | 1.18.99.1 | Photobacterium_phosphoreum_MAG_03__testmultiplegenomes.RAST.CDS.4035 and Photobacterium_phosphoreum_MAG_03__testmultiplegenomes.RAST.CDS.4034 and Photobacterium_phosphoreum_MAG_03__testmultiplegenomes.RAST.CDS.4033 and Photobacterium_phosphoreum_MAG_03__testmultiplegenomes.RAST.CDS.4032 and (Photobacterium_phosphoreum_MAG_03__testmultiplegenomes.RAST.CDS.3339 or Photobacterium_phosphoreum_MAG_03__testmultiplegenomes.RAST.CDS.3480) | -
rxn09295_c0: NAD(P) transhydrogenase (periplasm) | NADH [cytosol_0] + NADP [cytosol_0] + 2 H+ [extracellular_0] → NAD [cytosol_0] + NADPH [cytosol_0] + 2 H+ [cytosol_0] | several | 1.6.1.1 | Photobacterium_phosphoreum_MAG_03__testmultiplegenomes.RAST.CDS.4519 or Photobacterium_phosphoreum_MAG_03__testmultiplegenomes.RAST.CDS.4518 or Photobacterium_phosphoreum_MAG_03__testmultiplegenomes.RAST.CDS.4519 or Photobacterium_phosphoreum_MAG_03__testmultiplegenomes.RAST.CDS.1292 | -
rxn05466_c0: Ammonia transport via diffusion | NH3 [extracellular_0] ⇌ NH3 [cytosol_0] | several | - | Photobacterium_phosphoreum_MAG_03__testmultiplegenomes.RAST.CDS.3040 | -
rxn05145_c0: phosphate transporting ATPase | H2O [cytosol_0] + ATP [cytosol_0] + Phosphate [extracellular_0] → ADP [cytosol_0] + 2 Phosphate [cytosol_0] + H+ [cytosol_0] | several | 3.6.3.27, 3.A.1.7.-, 7.3.2.1 | (Photobacterium_phosphoreum_MAG_03__testmultiplegenomes.RAST.CDS.4948 or Photobacterium_phosphoreum_MAG_03__testmultiplegenomes.RAST.CDS.2204 or Photobacterium_phosphoreum_MAG_03__testmultiplegenomes.RAST.CDS.4543) or (Photobacterium_phosphoreum_MAG_03__testmultiplegenomes.RAST.CDS.4949 or Photobacterium_phosphoreum_MAG_03__testmultiplegenomes.RAST.CDS.2209) or (Photobacterium_phosphoreum_MAG_03__testmultiplegenomes.RAST.CDS.2211 or Photobacterium_phosphoreum_MAG_03__testmultiplegenomes.RAST.CDS.4951) or (Photobacterium_phosphoreum_MAG_03__testmultiplegenomes.RAST.CDS.4950 or Photobacterium_phosphoreum_MAG_03__testmultiplegenomes.RAST.CDS.2210) | -
rxn05488_c0: acetate reversible transport via proton symport | Acetate [extracellular_0] + H+ [extracellular_0] ⇌ Acetate [cytosol_0] + H+ [cytosol_0] | several | 2.A.1.13.- | Photobacterium_phosphoreum_MAG_03__testmultiplegenomes.RAST.CDS.3598 | -
rxn10122_c0: NADH dehydrogenase (ubiquinone-8 & 3.5 protons) | NADH [cytosol_0] + 4.5 H+ [cytosol_0] + Ubiquinone-8 [cytosol_0] → NAD [cytosol_0] + 3.5 H+ [extracellular_0] + Ubiquinol-8 [cytosol_0] | several | 1.6.5.3 | Photobacterium_phosphoreum_MAG_03__testmultiplegenomes.RAST.CDS.2900 and Photobacterium_phosphoreum_MAG_03__testmultiplegenomes.RAST.CDS.2899 and Photobacterium_phosphoreum_MAG_03__testmultiplegenomes.RAST.CDS.2890 and Photobacterium_phosphoreum_MAG_03__testmultiplegenomes.RAST.CDS.2895 and Photobacterium_phosphoreum_MAG_03__testmultiplegenomes.RAST.CDS.2894 and Photobacterium_phosphoreum_MAG_03__testmultiplegenomes.RAST.CDS.2891 and Photobacterium_phosphoreum_MAG_03__testmultiplegenomes.RAST.CDS.2897 and Photobacterium_phosphoreum_MAG_03__testmultiplegenomes.RAST.CDS.2901 and Photobacterium_phosphoreum_MAG_03__testmultiplegenomes.RAST.CDS.2898 and Photobacterium_phosphoreum_MAG_03__testmultiplegenomes.RAST.CDS.2893 and Photobacterium_phosphoreum_MAG_03__testmultiplegenomes.RAST.CDS.2900 and Photobacterium_phosphoreum_MAG_03__testmultiplegenomes.RAST.CDS.2896 and Photobacterium_phosphoreum_MAG_03__testmultiplegenomes.RAST.CDS.2902 and Photobacterium_phosphoreum_MAG_03__testmultiplegenomes.RAST.CDS.2892 | -
rxn05602_c0: L-lactate reversible transport via proton symport | H+ [extracellular_0] + L-Lactate [extracellular_0] ⇌ H+ [cytosol_0] + L-Lactate [cytosol_0] | several | - | Photobacterium_phosphoreum_MAG_03__testmultiplegenomes.RAST.CDS.3671 | -
rxn05312_c0: Inorganic phosphate transporter | Phosphate [cytosol_0] + H+ [cytosol_0] → Phosphate [extracellular_0] + H+ [extracellular_0] | several | 2.A.20.-.- | Photobacterium_phosphoreum_MAG_03__testmultiplegenomes.RAST.CDS.3925 | -
rxn09003_c0: Nitrate reductase (Menaquinol-8) (periplasm) | 2 H+ [cytosol_0] + Nitrate [cytosol_0] + Menaquinol 8 [cytosol_0] → H2O [cytosol_0] + 2 H+ [extracellular_0] + Nitrite [cytosol_0] + Menaquinone 8 [cytosol_0] | several | - | Photobacterium_phosphoreum_MAG_03__testmultiplegenomes.RAST.CDS.3366 or (Photobacterium_phosphoreum_MAG_03__testmultiplegenomes.RAST.CDS.4226 or Photobacterium_phosphoreum_MAG_03__testmultiplegenomes.RAST.CDS.3369) | -
rxn09001_c0: Nitrate reductase (Ubiquinol-8) (periplasm) | 2 H+ [cytosol_0] + Nitrate [cytosol_0] + Ubiquinol-8 [cytosol_0] → H2O [cytosol_0] + 2 H+ [extracellular_0] + Nitrite [cytosol_0] + Ubiquinone-8 [cytosol_0] | several | 1.7.99.4 | (Photobacterium_phosphoreum_MAG_03__testmultiplegenomes.RAST.CDS.3223 and Photobacterium_phosphoreum_MAG_03__testmultiplegenomes.RAST.CDS.3224) or Photobacterium_phosphoreum_MAG_03__testmultiplegenomes.RAST.CDS.3366 | -
rxn05493_c0: Transport of a ketoglutarate extracellular | 2-Oxoglutarate [extracellular_0] + H+ [extracellular_0] ⇌ 2-Oxoglutarate [cytosol_0] + H+ [cytosol_0] | several | 2.A.1.6.- | Photobacterium_phosphoreum_MAG_03__testmultiplegenomes.RAST.CDS.1390 | -
rxn05226_c0: D glucose transport via PEP Pyr PTS | D-Glucose [extracellular_0] + Phosphoenolpyruvate [cytosol_0] → Pyruvate [cytosol_0] + D-glucose-6-phosphate [cytosol_0] | several | - | (Photobacterium_phosphoreum_MAG_03__testmultiplegenomes.RAST.CDS.3231 or Photobacterium_phosphoreum_MAG_03__testmultiplegenomes.RAST.CDS.992) or (Photobacterium_phosphoreum_MAG_03__testmultiplegenomes.RAST.CDS.1565 or Photobacterium_phosphoreum_MAG_03__testmultiplegenomes.RAST.CDS.1820 or Photobacterium_phosphoreum_MAG_03__testmultiplegenomes.RAST.CDS.2062) or Photobacterium_phosphoreum_MAG_03__testmultiplegenomes.RAST.CDS.3230 or (Photobacterium_phosphoreum_MAG_03__testmultiplegenomes.RAST.CDS.3071 or Photobacterium_phosphoreum_MAG_03__testmultiplegenomes.RAST.CDS.1955) or Photobacterium_phosphoreum_MAG_03__testmultiplegenomes.RAST.CDS.3232 or (Photobacterium_phosphoreum_MAG_03__testmultiplegenomes.RAST.CDS.1565 or Photobacterium_phosphoreum_MAG_03__testmultiplegenomes.RAST.CDS.1820 or Photobacterium_phosphoreum_MAG_03__testmultiplegenomes.RAST.CDS.2062) | -
rxn05647_c0: salicin transport via PEP:Pyr PTS | Phosphoenolpyruvate [cytosol_0] + Salicin [extracellular_0] ⇌ Pyruvate [cytosol_0] + Salicin-6P [cytosol_0] | several | - | Photobacterium_phosphoreum_MAG_03__testmultiplegenomes.RAST.CDS.992 or Photobacterium_phosphoreum_MAG_03__testmultiplegenomes.RAST.CDS.3231 | -
rxn05569_c0: D-glucosamine transport via PEP:Pyr PTS | Phosphoenolpyruvate [cytosol_0] + GLUM [extracellular_0] ⇌ Pyruvate [cytosol_0] + D-Glucosamine phosphate [cytosol_0] | several | - | Photobacterium_phosphoreum_MAG_03__testmultiplegenomes.RAST.CDS.3231 or Photobacterium_phosphoreum_MAG_03__testmultiplegenomes.RAST.CDS.992 | -
rxn05560_c0: D-fructose transport via PEP:Pyr PTS | Phosphoenolpyruvate [cytosol_0] + D-Fructose [extracellular_0] ⇌ Pyruvate [cytosol_0] + D-fructose-1-phosphate [cytosol_0] | several | - | Photobacterium_phosphoreum_MAG_03__testmultiplegenomes.RAST.CDS.2552 or (Photobacterium_phosphoreum_MAG_03__testmultiplegenomes.RAST.CDS.3231 or Photobacterium_phosphoreum_MAG_03__testmultiplegenomes.RAST.CDS.992) or Photobacterium_phosphoreum_MAG_03__testmultiplegenomes.RAST.CDS.2552 or Photobacterium_phosphoreum_MAG_03__testmultiplegenomes.RAST.CDS.2554 or (Photobacterium_phosphoreum_MAG_03__testmultiplegenomes.RAST.CDS.1033 or Photobacterium_phosphoreum_MAG_03__testmultiplegenomes.RAST.CDS.2554) | -
rxn05617_c0: mannitol transport via PEP:Pyr PTS | Phosphoenolpyruvate [cytosol_0] + D-Mannitol [extracellular_0] ⇌ Pyruvate [cytosol_0] + D-mannitol-1-phosphate [cytosol_0] | several | - | Photobacterium_phosphoreum_MAG_03__testmultiplegenomes.RAST.CDS.992 or Photobacterium_phosphoreum_MAG_03__testmultiplegenomes.RAST.CDS.3231 | -
rxn05607_c0: maltose transport via PEP:Pyr PTS | Phosphoenolpyruvate [cytosol_0] + Maltose [extracellular_0] ⇌ Pyruvate [cytosol_0] + maltose-6-phosphate [cytosol_0] | several | - | (Photobacterium_phosphoreum_MAG_03__testmultiplegenomes.RAST.CDS.3231 or Photobacterium_phosphoreum_MAG_03__testmultiplegenomes.RAST.CDS.992) or (Photobacterium_phosphoreum_MAG_03__testmultiplegenomes.RAST.CDS.1565 or Photobacterium_phosphoreum_MAG_03__testmultiplegenomes.RAST.CDS.1820 or Photobacterium_phosphoreum_MAG_03__testmultiplegenomes.RAST.CDS.2062) or (Photobacterium_phosphoreum_MAG_03__testmultiplegenomes.RAST.CDS.1565 or Photobacterium_phosphoreum_MAG_03__testmultiplegenomes.RAST.CDS.1820 or Photobacterium_phosphoreum_MAG_03__testmultiplegenomes.RAST.CDS.2062) | -
rxn05655_c0: sucrose transport via PEP:Pyr PTS | Phosphoenolpyruvate [cytosol_0] + Sucrose [extracellular_0] ⇌ Pyruvate [cytosol_0] + 6-Phosphosucrose [cytosol_0] | several | - | Photobacterium_phosphoreum_MAG_03__testmultiplegenomes.RAST.CDS.992 or Photobacterium_phosphoreum_MAG_03__testmultiplegenomes.RAST.CDS.3231 | -
rxn05567_c0: Galactitol transport via PEP:Pyr PTS | Phosphoenolpyruvate [cytosol_0] + Dulcose [extracellular_0] ⇌ Pyruvate [cytosol_0] + Galactitol 1-phosphate [cytosol_0] | several | - | Photobacterium_phosphoreum_MAG_03__testmultiplegenomes.RAST.CDS.3231 or Photobacterium_phosphoreum_MAG_03__testmultiplegenomes.RAST.CDS.992 | -
rxn05485_c0: N-Acetyl-D-glucosamine transport via PEP:Pyr PTS | Phosphoenolpyruvate [cytosol_0] + N-Acetyl-D-glucosamine [extracellular_0] ⇌ Pyruvate [cytosol_0] + N-Acetyl-D-glucosamine 6-phosphate [cytosol_0] | several | - | Photobacterium_phosphoreum_MAG_03__testmultiplegenomes.RAST.CDS.992 or Photobacterium_phosphoreum_MAG_03__testmultiplegenomes.RAST.CDS.3231 | -
rxn05501_c0: arbutin transport via PEP:Pyr PTS | Phosphoenolpyruvate [cytosol_0] + Ursin [extracellular_0] ⇌ Pyruvate [cytosol_0] + Arbutin-6P [cytosol_0] | several | - | Photobacterium_phosphoreum_MAG_03__testmultiplegenomes.RAST.CDS.992 or Photobacterium_phosphoreum_MAG_03__testmultiplegenomes.RAST.CDS.3231 | -
rxn09242_c0: D-sorbitol transport via PEP:Pyr PTS (periplasm) | Phosphoenolpyruvate [cytosol_0] + Sorbitol [extracellular_0] ⇌ Pyruvate [cytosol_0] + Sorbitol 6-phosphate [cytosol_0] | several | - | Photobacterium_phosphoreum_MAG_03__testmultiplegenomes.RAST.CDS.992 or Photobacterium_phosphoreum_MAG_03__testmultiplegenomes.RAST.CDS.3231 | -
rxn05610_c0: D-mannose transport via PEP:Pyr PTS | Phosphoenolpyruvate [cytosol_0] + D-Mannose [extracellular_0] ⇌ Pyruvate [cytosol_0] + D-mannose-6-phosphate [cytosol_0] | several | - | (Photobacterium_phosphoreum_MAG_03__testmultiplegenomes.RAST.CDS.992 or Photobacterium_phosphoreum_MAG_03__testmultiplegenomes.RAST.CDS.3231) or Photobacterium_phosphoreum_MAG_03__testmultiplegenomes.RAST.CDS.2352 or Photobacterium_phosphoreum_MAG_03__testmultiplegenomes.RAST.CDS.2352 or Photobacterium_phosphoreum_MAG_03__testmultiplegenomes.RAST.CDS.2352 | -
rxn02005_c0: trehalose transport via PEP:Pyr PTS | Phosphoenolpyruvate [cytosol_0] + TRHL [extracellular_0] ⇌ Pyruvate [cytosol_0] + Trehalose 6-phosphate [cytosol_0] | several | - | Photobacterium_phosphoreum_MAG_03__testmultiplegenomes.RAST.CDS.3231 or Photobacterium_phosphoreum_MAG_03__testmultiplegenomes.RAST.CDS.992 | -
rxn08048_c0: N-acetylmuramate transport via PEP:Pyr PTS (periplasm) | Phosphoenolpyruvate [cytosol_0] + N-Acetylmuramate [extracellular_0] ⇌ Pyruvate [cytosol_0] + MurNAc 6-phosphate [cytosol_0] | several | - | Photobacterium_phosphoreum_MAG_03__testmultiplegenomes.RAST.CDS.4461 or Photobacterium_phosphoreum_MAG_03__testmultiplegenomes.RAST.CDS.4461 | -
rxn08879_c0: Mannose-6-phosphate transport via phosphate antiport (periplasm) | 2 Phosphate [cytosol_0] + D-mannose-6-phosphate [extracellular_0] ⇌ 2 Phosphate [extracellular_0] + D-mannose-6-phosphate [cytosol_0] | several | - | Photobacterium_phosphoreum_MAG_03__testmultiplegenomes.RAST.CDS.4766 | -
rxn05563_c0: Glucose-6-phosphate transport via phosphate antiport | 2 Phosphate [cytosol_0] + D-glucose-6-phosphate [extracellular_0] ⇌ 2 Phosphate [extracellular_0] + D-glucose-6-phosphate [cytosol_0] | several | - | Photobacterium_phosphoreum_MAG_03__testmultiplegenomes.RAST.CDS.4766 | -
rxn05313_c0: phosphate transport inout via three Na plus symporter | Phosphate [extracellular_0] + 3 Na+ [extracellular_0] → Phosphate [cytosol_0] + 3 Na+ [cytosol_0] | several | 2.A.58.-.- | Photobacterium_phosphoreum_MAG_03__testmultiplegenomes.RAST.CDS.4610 | -
rxn05651_c0: sulfate transport in via proton symport | Sulfate [extracellular_0] + H+ [extracellular_0] ⇌ Sulfate [cytosol_0] + H+ [cytosol_0] | several | 2.A.53.-.- | Photobacterium_phosphoreum_MAG_03__testmultiplegenomes.RAST.CDS.4063 or Photobacterium_phosphoreum_MAG_03__testmultiplegenomes.RAST.CDS.2085 or Photobacterium_phosphoreum_MAG_03__testmultiplegenomes.RAST.CDS.3356 | -
rxn05468_c0: O2 transport via diffusion | O2 [extracellular_0] → O2 [cytosol_0] | several | - | unknown gene | -
rxn14427_c0: Nitrate reductase cytochrome-c type (2 protons translocated) | 3 H+ [extracellular_0] + Nitrate [cytosol_0] + Cytochrome-C-red [cytosol_0] → H2O [cytosol_0] + Nitrite [cytosol_0] + Cytochrome-C-ox [cytosol_0] | several | - | (Photobacterium_phosphoreum_MAG_03__testmultiplegenomes.RAST.CDS.3370 or Photobacterium_phosphoreum_MAG_03__testmultiplegenomes.RAST.CDS.4225) or Photobacterium_phosphoreum_MAG_03__testmultiplegenomes.RAST.CDS.3224 or Photobacterium_phosphoreum_MAG_03__testmultiplegenomes.RAST.CDS.3223 or Photobacterium_phosphoreum_MAG_03__testmultiplegenomes.RAST.CDS.3222 or Photobacterium_phosphoreum_MAG_03__testmultiplegenomes.RAST.CDS.3366 or (Photobacterium_phosphoreum_MAG_03__testmultiplegenomes.RAST.CDS.3369 or Photobacterium_phosphoreum_MAG_03__testmultiplegenomes.RAST.CDS.4226) | -
rxn05467_c0: CO2 transporter via diffusion | CO2 [extracellular_0] ⇌ CO2 [cytosol_0] | several | - | unknown gene | -
rxn10471_c0: Methane Transport | Methane [extracellular_0] ⇌ Methane [cytosol_0] | several | - | unknown gene | -
rxn05209_c0: Proton sodium antiport | 2 H+ [cytosol_0] + Na+ [extracellular_0] ⇌ 2 H+ [extracellular_0] + Na+ [cytosol_0] | several | - | Photobacterium_phosphoreum_MAG_03__testmultiplegenomes.RAST.CDS.3788 or Photobacterium_phosphoreum_MAG_03__testmultiplegenomes.RAST.CDS.4415 or Photobacterium_phosphoreum_MAG_03__testmultiplegenomes.RAST.CDS.1212 or (Photobacterium_phosphoreum_MAG_03__testmultiplegenomes.RAST.CDS.211 or Photobacterium_phosphoreum_MAG_03__testmultiplegenomes.RAST.CDS.1907) or Photobacterium_phosphoreum_MAG_03__testmultiplegenomes.RAST.CDS.4611 or Photobacterium_phosphoreum_MAG_03__testmultiplegenomes.RAST.CDS.3316 or Photobacterium_phosphoreum_MAG_03__testmultiplegenomes.RAST.CDS.3314 or Photobacterium_phosphoreum_MAG_03__testmultiplegenomes.RAST.CDS.3317 or Photobacterium_phosphoreum_MAG_03__testmultiplegenomes.RAST.CDS.3315 or Photobacterium_phosphoreum_MAG_03__testmultiplegenomes.RAST.CDS.1092 or Photobacterium_phosphoreum_MAG_03__testmultiplegenomes.RAST.CDS.3005 or Photobacterium_phosphoreum_MAG_03__testmultiplegenomes.RAST.CDS.1111 | -
rxn08691_c0: hydrogen transport via diffusion (extracellular to periplasm) | H2 [cytosol_0] ⇌ H2 [extracellular_0] | several | - | unknown gene | -
rxn05319_c0: H2Ot5 | H2O [extracellular_0] ⇌ H2O [cytosol_0] | several | - | Photobacterium_phosphoreum_MAG_03__testmultiplegenomes.RAST.CDS.2000 or Photobacterium_phosphoreum_MAG_03__testmultiplegenomes.RAST.CDS.621 | -
rxn05162_c0: D galactose transport via ABC system | H2O [cytosol_0] + ATP [cytosol_0] + Galactose [extracellular_0] → ADP [cytosol_0] + Phosphate [cytosol_0] + H+ [cytosol_0] + Galactose [cytosol_0] | several | - | Photobacterium_phosphoreum_MAG_03__testmultiplegenomes.RAST.CDS.1392 or Photobacterium_phosphoreum_MAG_03__testmultiplegenomes.RAST.CDS.1393 or Photobacterium_phosphoreum_MAG_03__testmultiplegenomes.RAST.CDS.1394 | -
rxn05566_c0: D-galactose transport in via proton symport | H+ [extracellular_0] + Galactose [extracellular_0] ⇌ H+ [cytosol_0] + Galactose [cytosol_0] | several | - | Photobacterium_phosphoreum_MAG_03__testmultiplegenomes.RAST.CDS.2613 or Photobacterium_phosphoreum_MAG_03__testmultiplegenomes.RAST.CDS.938 | -
rxn05654_c0: Transport of succinate extracellular | Succinate [extracellular_0] + H+ [extracellular_0] ⇌ Succinate [cytosol_0] + H+ [cytosol_0] | several | 2.A.56.-.- | Photobacterium_phosphoreum_MAG_03__testmultiplegenomes.RAST.CDS.4059 or Photobacterium_phosphoreum_MAG_03__testmultiplegenomes.RAST.CDS.3598 or Photobacterium_phosphoreum_MAG_03__testmultiplegenomes.RAST.CDS.2088 or Photobacterium_phosphoreum_MAG_03__testmultiplegenomes.RAST.CDS.1835 | -
rxn05614_c0: L-methionine R-oxide transport via ABC system | H2O [cytosol_0] + ATP [cytosol_0] + L-methionine R-oxide [extracellular_0] → ADP [cytosol_0] + Phosphate [cytosol_0] + H+ [cytosol_0] + L-methionine R-oxide [cytosol_0] | several | - | Photobacterium_phosphoreum_MAG_03__testmultiplegenomes.RAST.CDS.1206 and Photobacterium_phosphoreum_MAG_03__testmultiplegenomes.RAST.CDS.1207 | -
rxn10344_c0: Lead (Pb+2) ABC transporter | H2O [cytosol_0] + ATP [cytosol_0] + Pb [cytosol_0] → ADP [cytosol_0] + Phosphate [cytosol_0] + H+ [cytosol_0] + Pb [extracellular_0] | several | - | Photobacterium_phosphoreum_MAG_03__testmultiplegenomes.RAST.CDS.1369 or Photobacterium_phosphoreum_MAG_03__testmultiplegenomes.RAST.CDS.2046 or Photobacterium_phosphoreum_MAG_03__testmultiplegenomes.RAST.CDS.2395 or Photobacterium_phosphoreum_MAG_03__testmultiplegenomes.RAST.CDS.331 | -
rxn11268_c0: phosphate ABC transporter permease protein | PPi [cytosol_0] + H+ [cytosol_0] → PPi [extracellular_0] + H+ [extracellular_0] | several | - | Photobacterium_phosphoreum_MAG_03__testmultiplegenomes.RAST.CDS.3925 | -
rxn05687_c0: Transport of putrescine extracellular | H+ [extracellular_0] + Putrescine [extracellular_0] → H+ [cytosol_0] + Putrescine [cytosol_0] | several | - | Photobacterium_phosphoreum_MAG_03__testmultiplegenomes.RAST.CDS.961 or Photobacterium_phosphoreum_MAG_03__testmultiplegenomes.RAST.CDS.232 or Photobacterium_phosphoreum_MAG_03__testmultiplegenomes.RAST.CDS.245 or Photobacterium_phosphoreum_MAG_03__testmultiplegenomes.RAST.CDS.3538 or Photobacterium_phosphoreum_MAG_03__testmultiplegenomes.RAST.CDS.728 or Photobacterium_phosphoreum_MAG_03__testmultiplegenomes.RAST.CDS.645 or Photobacterium_phosphoreum_MAG_03__testmultiplegenomes.RAST.CDS.285 or Photobacterium_phosphoreum_MAG_03__testmultiplegenomes.RAST.CDS.642 | -
rxn09214_c0: putrescine/ornithine antiporter (periplasm) | Ornithine [cytosol_0] + Putrescine [extracellular_0] ⇌ Ornithine [extracellular_0] + Putrescine [cytosol_0] | several | - | Photobacterium_phosphoreum_MAG_03__testmultiplegenomes.RAST.CDS.642 or Photobacterium_phosphoreum_MAG_03__testmultiplegenomes.RAST.CDS.285 or Photobacterium_phosphoreum_MAG_03__testmultiplegenomes.RAST.CDS.645 or Photobacterium_phosphoreum_MAG_03__testmultiplegenomes.RAST.CDS.728 or Photobacterium_phosphoreum_MAG_03__testmultiplegenomes.RAST.CDS.3538 or Photobacterium_phosphoreum_MAG_03__testmultiplegenomes.RAST.CDS.245 or Photobacterium_phosphoreum_MAG_03__testmultiplegenomes.RAST.CDS.232 or Photobacterium_phosphoreum_MAG_03__testmultiplegenomes.RAST.CDS.961 | -
rxn08153_c0: arginine/ornithine antiporter (periplasm) | L-Arginine [extracellular_0] + Ornithine [cytosol_0] ⇌ L-Arginine [cytosol_0] + Ornithine [extracellular_0] | several | - | Photobacterium_phosphoreum_MAG_03__testmultiplegenomes.RAST.CDS.2821 or Photobacterium_phosphoreum_MAG_03__testmultiplegenomes.RAST.CDS.2701 or Photobacterium_phosphoreum_MAG_03__testmultiplegenomes.RAST.CDS.2186 or Photobacterium_phosphoreum_MAG_03__testmultiplegenomes.RAST.CDS.3902 | -
rxn05303_c0: ARGt2 | H+ [extracellular_0] + L-Arginine [extracellular_0] ⇌ L-Arginine [cytosol_0] + H+ [cytosol_0] | several | - | unknown gene | -
rxn05516_c0: Cadmium translocating P type ATPase | H2O [cytosol_0] + ATP [cytosol_0] + Cd2+ [cytosol_0] → ADP [cytosol_0] + Phosphate [cytosol_0] + H+ [cytosol_0] + Cd2+ [extracellular_0] | several | 3.6.3.3, 3.6.3.46, 3.A.3.-.- | Photobacterium_phosphoreum_MAG_03__testmultiplegenomes.RAST.CDS.2395 or Photobacterium_phosphoreum_MAG_03__testmultiplegenomes.RAST.CDS.2046 or Photobacterium_phosphoreum_MAG_03__testmultiplegenomes.RAST.CDS.1369 or Photobacterium_phosphoreum_MAG_03__testmultiplegenomes.RAST.CDS.331 | -
rxn08192_c0: Cob(1)alamin transport via ABC system (periplasm) | H2O [cytosol_0] + ATP [cytosol_0] + Cbl [extracellular_0] → ADP [cytosol_0] + Phosphate [cytosol_0] + H+ [cytosol_0] + Cbl [cytosol_0] | several | 3.6.3.33 | Photobacterium_phosphoreum_MAG_03__testmultiplegenomes.RAST.CDS.1296 or Photobacterium_phosphoreum_MAG_03__testmultiplegenomes.RAST.CDS.4573 or Photobacterium_phosphoreum_MAG_03__testmultiplegenomes.RAST.CDS.2497 or Photobacterium_phosphoreum_MAG_03__testmultiplegenomes.RAST.CDS.2498 | -
rxn10157_c0: Succintate transport via proton symport (3 H) | Succinate [extracellular_0] + 3 H+ [extracellular_0] → Succinate [cytosol_0] + 3 H+ [cytosol_0] | several | - | Photobacterium_phosphoreum_MAG_03__testmultiplegenomes.RAST.CDS.2088 or Photobacterium_phosphoreum_MAG_03__testmultiplegenomes.RAST.CDS.1835 | -
rxn05157_c0: Urea-ABC transport | H2O [cytosol_0] + ATP [cytosol_0] + Urea [extracellular_0] → ADP [cytosol_0] + Phosphate [cytosol_0] + H+ [cytosol_0] + Urea [cytosol_0] | several | - | Photobacterium_phosphoreum_MAG_03__testmultiplegenomes.RAST.CDS.691 or Photobacterium_phosphoreum_MAG_03__testmultiplegenomes.RAST.CDS.166 or Photobacterium_phosphoreum_MAG_03__testmultiplegenomes.RAST.CDS.4718 or Photobacterium_phosphoreum_MAG_03__testmultiplegenomes.RAST.CDS.4717 or (Photobacterium_phosphoreum_MAG_03__testmultiplegenomes.RAST.CDS.692 or Photobacterium_phosphoreum_MAG_03__testmultiplegenomes.RAST.CDS.167) | -
rxn05514_c0: calcium transport in/out via proton antiporter | Ca2+ [cytosol_0] + H+ [extracellular_0] ⇌ Ca2+ [extracellular_0] + H+ [cytosol_0] | several | 2.A.19.-.- | Photobacterium_phosphoreum_MAG_03__testmultiplegenomes.RAST.CDS.2976 | -
rxn05578_c0: glycerol-3-phosphate transport in via proton symport | H+ [extracellular_0] + Glycerol-3-phosphate [extracellular_0] ⇌ H+ [cytosol_0] + Glycerol-3-phosphate [cytosol_0] | several | - | Photobacterium_phosphoreum_MAG_03__testmultiplegenomes.RAST.CDS.600 or Photobacterium_phosphoreum_MAG_03__testmultiplegenomes.RAST.CDS.4928 | -
rxn05500_c0: L-arabinose transport via proton symport | H+ [extracellular_0] + L-Arabinose [extracellular_0] ⇌ H+ [cytosol_0] + L-Arabinose [cytosol_0] | several | - | Photobacterium_phosphoreum_MAG_03__testmultiplegenomes.RAST.CDS.2613 | -
rxn05539_c0: oligopeptide transporting ATPase | H2O [cytosol_0] + ATP [cytosol_0] + Cys-Gly [extracellular_0] → ADP [cytosol_0] + Phosphate [cytosol_0] + H+ [cytosol_0] + Cys-Gly [cytosol_0] | several | 3.6.3.23, 3.A.1.5.- | (Photobacterium_phosphoreum_MAG_03__testmultiplegenomes.RAST.CDS.244 or Photobacterium_phosphoreum_MAG_03__testmultiplegenomes.RAST.CDS.2922) or (Photobacterium_phosphoreum_MAG_03__testmultiplegenomes.RAST.CDS.708 or Photobacterium_phosphoreum_MAG_03__testmultiplegenomes.RAST.CDS.2924) or (Photobacterium_phosphoreum_MAG_03__testmultiplegenomes.RAST.CDS.709 or Photobacterium_phosphoreum_MAG_03__testmultiplegenomes.RAST.CDS.2925) | -
rxn05174_c0: nickel transport via ABC system | H2O [cytosol_0] + ATP [cytosol_0] + Ni2+ [extracellular_0] → ADP [cytosol_0] + Phosphate [cytosol_0] + H+ [cytosol_0] + Ni2+ [cytosol_0] | several | 3.6.3.24, 7.2.2.i | Photobacterium_phosphoreum_MAG_03__testmultiplegenomes.RAST.CDS.1010 or Photobacterium_phosphoreum_MAG_03__testmultiplegenomes.RAST.CDS.2923 | -
rxn05595_c0: potassium irreversible transport via proton symporter | H+ [extracellular_0] + K+ [extracellular_0] ⇌ H+ [cytosol_0] + K+ [cytosol_0] | several | 2.A.37.-.- | Photobacterium_phosphoreum_MAG_03__testmultiplegenomes.RAST.CDS.1929 or Photobacterium_phosphoreum_MAG_03__testmultiplegenomes.RAST.CDS.4721 or (Photobacterium_phosphoreum_MAG_03__testmultiplegenomes.RAST.CDS.1862 or Photobacterium_phosphoreum_MAG_03__testmultiplegenomes.RAST.CDS.1928) | -
rxn08995_c0: NMN permease (periplasm) | Nicotinamide ribonucleotide [extracellular_0] ⇌ Nicotinamide ribonucleotide [cytosol_0] | several | - | Photobacterium_phosphoreum_MAG_03__testmultiplegenomes.RAST.CDS.2856 | -
rxn05219_c0: nonpolar amino acid transporting ATPase | H2O [cytosol_0] + ATP [cytosol_0] + L-Methionine [extracellular_0] → ADP [cytosol_0] + Phosphate [cytosol_0] + L-Methionine [cytosol_0] + H+ [cytosol_0] | several | 3.6.3.22 | (Photobacterium_phosphoreum_MAG_03__testmultiplegenomes.RAST.CDS.1206 and Photobacterium_phosphoreum_MAG_03__testmultiplegenomes.RAST.CDS.1207) or (Photobacterium_phosphoreum_MAG_03__testmultiplegenomes.RAST.CDS.3729 or Photobacterium_phosphoreum_MAG_03__testmultiplegenomes.RAST.CDS.1208) | -
rxn05150_c0: zinc transport via ABC system | H2O [cytosol_0] + ATP [cytosol_0] + Zn2+ [extracellular_0] → ADP [cytosol_0] + Phosphate [cytosol_0] + Zn2+ [cytosol_0] + H+ [cytosol_0] | several | 3.A.1.15.-, 7.2.2.s | (Photobacterium_phosphoreum_MAG_03__testmultiplegenomes.RAST.CDS.4011 or Photobacterium_phosphoreum_MAG_03__testmultiplegenomes.RAST.CDS.3423) or (Photobacterium_phosphoreum_MAG_03__testmultiplegenomes.RAST.CDS.4012 or Photobacterium_phosphoreum_MAG_03__testmultiplegenomes.RAST.CDS.3421) or (Photobacterium_phosphoreum_MAG_03__testmultiplegenomes.RAST.CDS.1065 and (Photobacterium_phosphoreum_MAG_03__testmultiplegenomes.RAST.CDS.3422 or Photobacterium_phosphoreum_MAG_03__testmultiplegenomes.RAST.CDS.4013)) | -
rxn10162_c0: Hexadecanoate transport via proton symport | H+ [extracellular_0] + Palmitate [extracellular_0] ⇌ H+ [cytosol_0] + Palmitate [cytosol_0] | several | - | Photobacterium_phosphoreum_MAG_03__testmultiplegenomes.RAST.CDS.3324 or Photobacterium_phosphoreum_MAG_03__testmultiplegenomes.RAST.CDS.3326 or Photobacterium_phosphoreum_MAG_03__testmultiplegenomes.RAST.CDS.2758 or Photobacterium_phosphoreum_MAG_03__testmultiplegenomes.RAST.CDS.2155 | -
rxn05205_c0: Transport of deoxycytidine extracellular | H+ [extracellular_0] + Deoxycytidine [extracellular_0] ⇌ H+ [cytosol_0] + Deoxycytidine [cytosol_0] | several | - | Photobacterium_phosphoreum_MAG_03__testmultiplegenomes.RAST.CDS.4655 or Photobacterium_phosphoreum_MAG_03__testmultiplegenomes.RAST.CDS.1177 or Photobacterium_phosphoreum_MAG_03__testmultiplegenomes.RAST.CDS.4314 or Photobacterium_phosphoreum_MAG_03__testmultiplegenomes.RAST.CDS.4946 or Photobacterium_phosphoreum_MAG_03__testmultiplegenomes.RAST.CDS.4204 or Photobacterium_phosphoreum_MAG_03__testmultiplegenomes.RAST.CDS.18 | -
rxn05612_c0: melibiose transport in via symport | H+ [extracellular_0] + Melibiose [extracellular_0] ⇌ H+ [cytosol_0] + Melibiose [cytosol_0] | several | - | Photobacterium_phosphoreum_MAG_03__testmultiplegenomes.RAST.CDS.1436 or Photobacterium_phosphoreum_MAG_03__testmultiplegenomes.RAST.CDS.1435 | -
rxn05307_c0: SERt2 | L-Serine [extracellular_0] + H+ [extracellular_0] ⇌ L-Serine [cytosol_0] + H+ [cytosol_0] | several | 2.A.42.-.- | Photobacterium_phosphoreum_MAG_03__testmultiplegenomes.RAST.CDS.3601 or Photobacterium_phosphoreum_MAG_03__testmultiplegenomes.RAST.CDS.3360 or Photobacterium_phosphoreum_MAG_03__testmultiplegenomes.RAST.CDS.3133 or Photobacterium_phosphoreum_MAG_03__testmultiplegenomes.RAST.CDS.2546 or Photobacterium_phosphoreum_MAG_03__testmultiplegenomes.RAST.CDS.4451 | -
rxn08262_c0: L-carnitine outward transport (H+ antiport) | H+ [extracellular_0] + Carnitine [extracellular_0] ⇌ H+ [cytosol_0] + Carnitine [cytosol_0] | several | - | Photobacterium_phosphoreum_MAG_03__testmultiplegenomes.RAST.CDS.4159 or Photobacterium_phosphoreum_MAG_03__testmultiplegenomes.RAST.CDS.1062 or Photobacterium_phosphoreum_MAG_03__testmultiplegenomes.RAST.CDS.2715 or Photobacterium_phosphoreum_MAG_03__testmultiplegenomes.RAST.CDS.1063 or Photobacterium_phosphoreum_MAG_03__testmultiplegenomes.RAST.CDS.1017 | -